# Sulfur relay system - Abrus precatorius (Indian licorice)
KEGG pathway aprc04122
Organism: Abrus precatorius (Indian licorice) (Eukaryotes > Plants > Eudicots > Pea family)
Genes are placed on KEGG's reference pathway by orthology. The organism may not use every step.
Class: Genetic Information Processing > Folding, sorting and degradation

Interactions and regulation (reference wiring, genes placed by orthology)
* Key: -> activation, -| inhibition, => induced expression, =| repressed expression, --- binding, -+- dissociation, ..> indirect effect, -/- lost interaction, ... state change.
* 113868636 [iscS] -> 113855253 [TST]
* 113855253 [TST] -> 113846921 [MOCS3]
* 113855422 [CTU1]/113864810 [CTU1] -> 113862849 [CTU2]
* 113868636 [iscS] -> 113846921 [MOCS3]
* 113849688 [URM1] -> 113846921 [MOCS3]

Genes
* 113868636: cysteine desulfurase, mitochondrial [K04487; EC 2.8.1.7]
* 113855253: thiosulfate/3-mercaptopyruvate sulfurtransferase 2-like isoform X1 [K01011; EC 2.8.1.1, 2.8.1.2]
* 113849688: ubiquitin-related modifier 1 homolog 2 [K12161]
* 113846921: adenylyltransferase and sulfurtransferase MOCS3 isoform X1 [K11996; EC 2.7.7.80, 2.8.1.11]
* 113855422: cytoplasmic tRNA 2-thiolation protein 1-like isoform X1 [K14168; EC 2.7.7.-]
* 113864810: cytoplasmic tRNA 2-thiolation protein 1-like isoform X1 [K14168; EC 2.7.7.-]
* 113862849: cytoplasmic tRNA 2-thiolation protein 2 [K14169]
* 113847480: molybdopterin synthase sulfur carrier subunit [K21232]
* 113854890: GTP 3',8-cyclase, mitochondrial isoform X1 [K03639; EC 4.1.99.22]
* 113872524: cyclic pyranopterin monophosphate synthase, mitochondrial [K03637; EC 4.6.1.17]
